# Amino acid metabolism > biosynthesis > shikimate family

Organism: Trochodendron aralioides
Source: MapMan bin assignment (PLAZA 5.0)

Amino acid metabolism > biosynthesis > shikimate family > shikimate pathway (15):
- TAR310G0001
- TAR362G0176
- TAR362G0967
- TAR365G0277
- TAR371G0803
- TAR374G0275
- TAR381G0810
- TAR381G1363
- TAR381G1564
- TAR381G1626
- TAR623G1268
- TAR625G0237
- TAR633G1876
- TAR633G2708
- TAR636G2251

Amino acid metabolism > biosynthesis > shikimate family > phenylalanine and tyrosine (17):
TAR365G0112, TAR369G0717, TAR371G0508, TAR374G0343, TAR374G0976, TAR376G0746, TAR383G0970, TAR623G0069, TAR623G1128, TAR625G0378, TAR626G0757, TAR626G1937, TAR627G0123, TAR628G1078, TAR636G0896, TAR636G1176, TAR636G2442

Amino acid metabolism > biosynthesis > shikimate family > tryptophan (18):
TAR633G0379, TAR624G0042, TAR362G0898, TAR369G1110, TAR623G1070, TAR622G0444, TAR365G1240, TAR626G1358, TAR629G0562, TAR629G3294, TAR365G0658, TAR622G0111, TAR369G0384, TAR629G3105, TAR374G0007, TAR629G1623, TAR627G1020, TAR636G0561

Identifier: 4.1.5
Parent bin: Amino acid metabolism > biosynthesis
Child terms with annotated genes: Amino acid metabolism > biosynthesis > shikimate family > shikimate pathway (15); Amino acid metabolism > biosynthesis > shikimate family > phenylalanine and tyrosine (17); Amino acid metabolism > biosynthesis > shikimate family > tryptophan (18)
